GDP-L-fucose biosynthesis via de novo pathway in Novosphingobium ginsenosidimutans

Class: Nucleotide-sugar biosynthesis. Proteins placed by automatic annotation (unreviewed entries).

Sub-pathway: GDP-L-fucose from GDP-alpha-D-mannose
Step 2 of 2: GDP-L-fucose synthase (EC 1.1.1.271). Genes: fcl (FRF71_06595, A0A5B8S2T3)
  GDP-beta-L-fucose + NADP(+) = GDP-4-dehydro-alpha-D-rhamnose + NADPH + H(+) [RHEA:18885]
